Organism: Paracellulophaga baltica. Proteins placed by automatic annotation (unreviewed entries).

Member: lipid IVA 3-deoxy-D-manno-octulosonic acid transferase (EC 2.4.99.12). Genes: SAMN04487992_101269 (A0A1G7D289)
  lipid IVA (E. coli) + CMP-3-deoxy-beta-D-manno-octulosonate = alpha-Kdo-(2->6)-lipid IVA (E. coli) + CMP + H(+) [RHEA:28066]

Pathway: LPS core biosynthesis (bacterial outer membrane biogenesis) in Paracellulophaga baltica.
